# Virion - Flavivirus and Alphavirus - Neomonachus schauinslandi (Hawaiian monk seal)
KEGG pathway nsu03264
Organism: Neomonachus schauinslandi (Hawaiian monk seal) (Eukaryotes > Animals > Mammals > Carnivora)
Projected from a reference pathway through KEGG orthologs, so not all of it need apply to this organism.
Class: Genetic Information Processing > Information processing in viruses

Genes
- TYRO3 (110585422): LOW QUALITY PROTEIN: tyrosine-protein kinase receptor TYRO3 [K05116; EC 2.7.10.1]
- 110593796: CD209 antigen-like protein E isoform X1 [K06563]
- PHB1 (110593299): prohibitin [K17080]
- HAVCR1 (110587188): hepatitis A virus cellular receptor 1 isoform X1 [K20413]
- MXRA8 (110574594): matrix remodeling-associated protein 8 [K24402]
